One subsystem of EMBL GEMs Maribacter thermophilus HT7 2, a genome-scale metabolic model of Maribacter thermophilus HT7 2: 3 reactions and 4 genes.
The model file names no subsystems; reactions are grouped by the subsystem or pathway that their identifiers have in BiGG, VMH, KEGG or MetaCyc, so a group may be only a fragment of its pathway.

1. Acetoin dehydrogenase, EC 1.1.1.303
   NAD+ + R Acetoin => H+ + NADH + Diacetyl  (cytosol)
   Genes: WP_047245476.1

2. Acetoin dehydrogenase
   NADP+ + R Acetoin => H+ + NADPH + Diacetyl  (cytosol)
   Genes: WP_047245476.1

3. HCO3 equilibration reaction, EC 4.2.1.1
   CO2 + H2O <=> H+ + Bicarbonate  (cytosol)
   Genes: WP_047247046.1 or WP_047247048.1 or WP_047247472.1 (can also be spontaneous)

Genes: WP_047245476.1, WP_047247046.1, WP_047247048.1, WP_047247472.1

Subsystem: Butanoate metabolism